Organism: Triticum dicoccoides
Source: MapMan bin assignment (PLAZA 5.0)

Genes assigned to this bin (8):
LOC119271355, LOC119361870, LOC119337040, TRIDC2AG003870, LOC119328502, LOC119362915, LOC119281050, LOC119353737

MapMan bin: Nucleotide metabolism > pyrimidines > phosphotransfers > uridylate kinase
Identifier: 6.2.3.1
Parent bin: Nucleotide metabolism > pyrimidines > phosphotransfers
